Pathway: ATP-dependent chromatin remodeling - Carlito syrichta (Philippine tarsier)
KEGG pathway csyr03082
Organism: Carlito syrichta (Philippine tarsier) (Eukaryotes > Animals > Mammals > Primates)
Projected from a reference pathway through KEGG orthologs, so not all of it need apply to this organism.
Class: Genetic Information Processing > Chromosome

Genes:
- POLE3 (103259666): DNA polymerase epsilon subunit 3 [K02326; EC 2.7.7.7]
- RUVBL1 (103275532): ruvB-like 1 isoform X2 [K04499; EC 5.6.2.4]
- UCHL5 (103262331): ubiquitin carboxyl-terminal hydrolase isozyme L5 isoform X1 [K05610; EC 3.4.19.12]
- ACTG1 (103250241): actin, cytoplasmic 2 [K05692]
- 103252825: actin, cytoplasmic 2 [K05692]
- 103258260: actin-like isoform X1 [K05692]
- 103263822: actin, cytoplasmic 1-like isoform X1 [K05692]
- HDAC1 (103269170): histone deacetylase 1 isoform X1 [K06067; EC 3.5.1.98]
- HDAC2 (103269606): histone deacetylase 2 [K06067; EC 3.5.1.98]
- 103275368: histone deacetylase 1 [K06067; EC 3.5.1.98]
- TRRAP (103275499): transformation/transcription domain-associated protein isoform X1 [K08874]
- 103258790: transcriptional repressor protein YY1 [K09201]
- RBBP4 (103268809): histone-binding protein RBBP4 [K10752]
- 103273837: histone-binding protein RBBP4 [K10752]
- 103249498: histone H2A-Bbd type 2/3-like [K11251]
- 103249888: core histone macro-H2A.2 [K11251]
- 103253371: histone H2A type 2-C-like [K11251]
- 103256041: histone H2A.Z isoform X2 [K11251]
- 103256254: histone H2A type 1-A-like [K11251]
- 103256329: histone H2A.Z-like [K11251]
- 103256421: histone H2A type 2-B [K11251]
- 103256422: histone H2A type 2-C [K11251]
- 103257621: histone H2A-Bbd type 2/3-like [K11251]
- 103259360: histone H2A.V-like isoform X1 [K11251]
- 103259371: histone H2A type 2-A [K11251]
- 103259944: histone H2A type 1-C [K11251]
- 103259949: histone H2A type 1-D-like [K11251]
- 103259953: histone H2A type 1-B/E [K11251]
- 103263941: histone H2A type 3 [K11251]
- 103269207: core histone macro-H2A.1 isoform X1 [K11251]
- 103269282: histone H2A.V isoform X1 [K11251]
- 103270715: histone H2AX isoform X1 [K11251]
- 103273759: histone H2A.J [K11251]
- 103274440: histone H2A.V-like isoform X1 [K11251]
- 103274799: histone H2A type 1-D-like [K11251]
- 103274800: histone H2A type 1 [K11251]
- 103274801: histone H2A type 1 [K11251]
- 103274807: histone H2A type 1-H [K11251]
- 103274809: histone H2A type 1 [K11251]
- 103275402: histone H2A type 1-like [K11251]
- 103275404: histone H2A type 1-J [K11251]
- 103276085: histone H2A type 1-H-like [K11251]
- 110594525: histone H2A type 1-B/E [K11251]
- KAT5 (103264555): histone acetyltransferase KAT5 isoform X1 [K11304; EC 2.3.1.48]
- ING3 (103266256): inhibitor of growth protein 3 [K11319]
- EP400 (103265751): E1A-binding protein p400 [K11320; EC 5.6.2.-]
- BRD8 (103261702): bromodomain-containing protein 8 [K11321]
- EPC2 (103262243): enhancer of polycomb-like protein [K11322]
- EPC1 (103268907): enhancer of polycomb-like protein [K11322]
- DMAP1 (103260766): DNA methyltransferase 1-associated protein 1 [K11324]
- RUVBL2 (103256233): ruvB-like 2 isoform X2 [K11338; EC 5.6.2.3]
- MORF4L1 (103258590): mortality factor 4-like protein 1 isoform X1 [K11339]
- ACTL6A (103262836): actin-like protein 6A isoform X1 [K11340]
- YEATS4 (103269047): YEATS domain-containing protein 4 [K11341]
- MORF4L2 (103263592): mortality factor 4-like protein 2 [K11342]
- MRGBP (103267488): MRG-binding protein [K11343]
- MEAF6 (103255489): chromatin modification-related protein EAF6 [K11344]
- CHD3 (103264645): chromodomain-helicase-DNA-binding protein 3 [K11642; EC 5.6.2.-]
- CHD4 (103251756): chromodomain-helicase-DNA-binding protein 4 [K11643; EC 5.6.2.-]
- SMARCA2 (103263670): probable global transcription activator SNF2L2 isoform X1 [K11647; EC 5.6.2.-]
- SMARCA4 (103271400): transcription activator BRG1 isoform X3 [K11647; EC 5.6.2.-]
- SMARCB1 (103268856): SWI/SNF-related matrix-associated actin-dependent regulator of chromatin subfamily B member 1 isoform X1 [K11648]
- SMARCC2 (103249537): SWI/SNF complex subunit SMARCC2 [K11649]
- SMARCC1 (103273868): SWI/SNF complex subunit SMARCC1 isoform X1 [K11649]
- SMARCD2 (103252071): SWI/SNF-related matrix-associated actin-dependent regulator of chromatin subfamily D member 2 [K11650]
- SMARCD1 (103264583): SWI/SNF-related matrix-associated actin-dependent regulator of chromatin subfamily D member 1 [K11650]
- SMARCD3 (103275303): SWI/SNF-related matrix-associated actin-dependent regulator of chromatin subfamily D member 3 isoform X1 [K11650]
- SMARCE1 (103258097): SWI/SNF-related matrix-associated actin-dependent regulator of chromatin subfamily E member 1 isoform X1 [K11651]
- ACTL6B (103250381): actin-like protein 6B [K11652]
- ARID1B (103254063): AT-rich interactive domain-containing protein 1B isoform X1 [K11653]
- ARID1A (103267521): AT-rich interactive domain-containing protein 1A isoform X1 [K11653]
- SMARCA5 (103277407): SWI/SNF-related matrix-associated actin-dependent regulator of chromatin subfamily A member 5 [K11654; EC 5.6.2.-]
- BAZ1A (103274002): bromodomain adjacent to zinc finger domain protein 1A [K11655]
- RSF1 (103270094): remodeling and spacing factor 1 [K11657]
- BAZ1B (103269628): bromodomain adjacent to zinc finger domain protein 1B [K11658]
- RBBP7 (103263083): histone-binding protein RBBP7 [K11659]
- MTA1 (103251867): metastasis-associated protein MTA1 isoform X2 [K11660]
- MTA3 (103260797): metastasis-associated protein MTA3 isoform X1 [K11660]
- MTA2 (103264745): metastasis-associated protein MTA2 [K11660]
- 103264375: helicase SRCAP/SWR1 [K11661; EC 5.6.2.-]
- ACTR6 (103267081): actin-related protein 6 isoform X1 [K11662]
- ZNHIT1 (103250899): zinc finger HIT domain-containing protein 1 [K11663]
- VPS72 (103274332): vacuolar protein sorting-associated protein 72 [K11664]
- INO80 (103250505): chromatin-remodeling ATPase INO80 [K11665; EC 5.6.2.-]
- INO80B (103266731): INO80 complex subunit B [K11666]
- INO80C (103262657): INO80 complex subunit C [K11667]
- INO80D (103262944): INO80 complex subunit D [K11668]
- INO80E (103274196): INO80 complex subunit E [K11669]
- TFPT (103276462): TCF3 fusion partner [K11670]
- NFRKB (103268349): nuclear factor related to kappa-B-binding protein [K11671]
- ACTR5 (103258847): actin-related protein 5 [K11672]
- ACTR8 (103257202): actin-related protein 8 [K11673]
- MCRS1 (103267322): microspherule protein 1 [K11674]
- BRD7 (103259339): bromodomain-containing protein 7 [K11723]
- SMARCA1 (103272973): SWI/SNF-related matrix-associated actin-dependent regulator of chromatin subfamily A member 1 [K11727; EC 5.6.2.-]
- BPTF (103250520): nucleosome-remodeling factor subunit BPTF [K11728]
- PBRM1 (103257241): protein polybromo-1 [K11757]
- ARID2 (103256860): AT-rich interactive domain-containing protein 2 [K11765]
- DPF2 (103249549): zinc finger protein ubi-d4 [K13196]
- BAZ2A (103275144): bromodomain adjacent to zinc finger domain protein 2A [K15224]
- SS18L1 (103259768): protein SSXT [K15623]
- SS18 (103268534): protein SSXT [K15623]
- BRD9 (103261420): bromodomain-containing protein 9 [K22184]
- PHF10 (103269938): BRG1-associated factor 45A [K22197]
- DPF3 (103258558): zinc finger protein DPF3 [K22198]
- 103260887: zinc finger protein neuro-d4 [K22198]
- GATAD2B (103261743): transcriptional repressor p66-beta [K23194]
- GATAD2A (103262898): transcriptional repressor p66-alpha isoform X1 [K23194]
- PHF6 (103268698): PHD finger protein 6 isoform X2 [K23310]
- BACC1 (103263243): chromatin complexes subunit BAP18 [K23406]
- BCL7A (103262129): B-cell CLL/lymphoma 7 protein [K25605]
- BCL7C (103264381): B-cell CLL/lymphoma 7 protein [K25605]
- BCL7B (103265260): B-cell CLL/lymphoma 7 protein [K25605]
- 103255518: cat eye syndrome critical region protein 2 [K25830]
- BAZ2B (103268077): bromodomain adjacent to zinc finger domain protein 2B [K26167]
- CDK2AP1 (103274149): cyclin-dependent kinase 2-associated protein 1 [K26454]
